Organism: Magnolia biondii
Source: MapMan bin assignment (PLAZA 5.0)

Genes assigned to this bin (3):
- MBI13_g20252_MAGBIO
- MBI14_g10145_MAGBIO
- MBI15_g03895_MAGBIO

MapMan bin: Cell cycle organisation > mitosis and meiosis > chromosome segregation > centromere assembly and maintenance > chromosome passenger complex (CPC) > component INCENP/WYRD
Identifier: 13.3.2.2.1.2
Parent bin: Cell cycle organisation > mitosis and meiosis > chromosome segregation > centromere assembly and maintenance > chromosome passenger complex (CPC)
